XMP biosynthesis via de novo pathway in Anopheles stephensi

Class: Purine metabolism. Proteins placed by automatic annotation (unreviewed entries).

Sub-pathway: XMP from IMP
Step 1 of 1: IMP dehydrogenase (EC 1.1.1.205). Genes: ASTEI05639 (A0A182YB03)
  IMP + NAD(+) + H2O = XMP + NADH + H(+) [RHEA:11708]
